Organism: Sphingomonas pokkalii. Proteins placed by automatic annotation (unreviewed entries).

Sub-pathway: 1-deoxy-D-xylulose 5-phosphate from D-glyceraldehyde 3-phosphate and pyruvate
Step 1 of 1: 1-deoxy-D-xylulose-5-phosphate synthase (EC 2.2.1.7). Genes: dxs (DD559_19120, A0A2U0SIK9)
  D-glyceraldehyde 3-phosphate + pyruvate + H(+) = 1-deoxy-D-xylulose 5-phosphate + CO2 [RHEA:12605]

Pathway: 1-deoxy-D-xylulose 5-phosphate biosynthesis (metabolic intermediate biosynthesis) in Sphingomonas pokkalii.
